Cellular respiration > pyruvate oxidation
Triticum aestivum, MapMan bin assignment (PLAZA 5.0)

Identifier: 2.2
Parent bin: Cellular respiration
Child terms with annotated genes: Cellular respiration > pyruvate oxidation > mitochondrial pyruvate dehydrogenase complex (32)

Cellular respiration > pyruvate oxidation > mitochondrial pyruvate dehydrogenase complex (32):
LOC100682413 LOC123038886 LOC123044051 LOC123051929 LOC123088562 LOC123092286 LOC123097622 LOC123104335 LOC123108104 LOC123112619 LOC123114079 LOC123122107 LOC123128418 LOC123131653 LOC123143036 LOC123145538 LOC123147405 LOC123149330 LOC123150992 LOC123151993 LOC123155652 LOC123156423 LOC123160228 LOC123164693 LOC123164759
LOC123164772 LOC123167622 LOC123180227 LOC123180603 LOC123187806 LOC123189229 TraesCS6B03G0064400
